2-deoxy-D-ribose 1-phosphate degradation in Pomatostomus ruficeps

Class: Carbohydrate degradation. Proteins placed by automatic annotation (unreviewed entries).

Sub-pathway: D-glyceraldehyde 3-phosphate and acetaldehyde from 2-deoxy-alpha-D-ribose 1-phosphate
Step 2 of 2: deoxyribose-phosphate aldolase (EC 4.1.2.4). Genes: Dera (POSRUF_R13279, A0A7L2TV42)
  2-deoxy-D-ribose 5-phosphate = D-glyceraldehyde 3-phosphate + acetaldehyde [RHEA:12821]
